EMBL GEMs Lysinimicrobium soli NBRC 109394: Methionine Metabolism
Organism: Lysinimicrobium soli NBRC 109394
15 reactions and 11 genes.
The model file names no subsystems; reactions are grouped by the subsystem or pathway that their identifiers have in BiGG, VMH, KEGG or MetaCyc, so a group may be only a fragment of its pathway.

- Acetyl-CoA + L-Homoserine ⇌ CoA + O Acetyl L homoserine in the cytosol. Homoserine O trans acetylase (EC 2.3.1.31), encoded by WP_082104323.1.
- L-Cysteine + O Acetyl L homoserine → Acetate + L-Cystathionine + H+ in the cytosol. Metb1 (EC 2.5.1.48), no gene assigned.
- L-Cystathionine + H2O → L-Homocysteine + Ammonium + Pyruvate in the cytosol. Cystathionine b-lyase (EC 4.4.1.8), encoded by WP_062462165.1 or WP_062465335.1.
- S-Adenosyl-L-homocysteine + H2O ⇌ Adenosine + L-Homocysteine in the cytosol. Adenosylhomocysteinase (EC 3.3.1.1), encoded by WP_062461793.1.
- S-Adenosyl-L-methionine + L-Homocysteine → S-Adenosyl-L-homocysteine + H+ + L-Methionine in the cytosol. Homocysteine S-methyltransferase (EC 2.1.1.10), encoded by WP_062464305.1.
- S-Adenosyl-L-homocysteine + H2O → Adenine + S-Ribosyl-L-homocysteine in the cytosol. S-adenosylhomocysteine nucleosidase (EC 3.2.2.9), encoded by WP_062461790.1.
- S-Ribosyl-L-homocysteine → 4,5-dihydroxy-2,3-pentanedione + L-Homocysteine in the cytosol. S-ribosylhomocysteine cleavage enzyme (EC 4.4.1.21), encoded by WP_062462347.1.
- 4,5-dihydroxy-2,3-pentanedione → H2O + 4-hydroxy-5-methyl-3(2H)-furanone in the cytosol. 4,5-dihydroxy-2,3-pentanedione cyclization (spontaneous), spontaneous (no gene).
- 5-Methyltetrahydrofolate + L-Homocysteine → L-Methionine + 5,6,7,8-Tetrahydrofolate in the cytosol. METS (EC 2.1.1.13), no gene assigned.
- ATP + H2O + L-Methionine → S-Adenosyl-L-methionine + Phosphate + Diphosphate in the cytosol. Methionine adenosyltransferase (EC 2.5.1.6), encoded by WP_062464609.1.
- S-Adenosyl-L-methionine + Cytosine ⇌ S-Adenosyl-L-homocysteine + H+ + 5-Methylcytosine in the cytosol. Cytosine 5 methyltransferase (EC 2.1.1.37), no gene assigned.
- Hydrogen peroxide + L-Methionine → H2O + L-Methionine Sulfoxide in the cytosol. Methionine oxidation (spontaneous), spontaneous (no gene).
- L-Methionine Sulfoxide + Reduced thioredoxin → H2O + L-Methionine + Oxidized thioredoxin in the cytosol. L-methionine-S-oxide reductase (EC 1.8.4.14), encoded by WP_062461254.1 and WP_062461713.1.
- Hydrogen peroxide + L-Methionine → H2O + L-methionine-R-sulfoxide in the cytosol. Methionine oxidation 2 (spontaneous), spontaneous (no gene).
- L-methionine-R-sulfoxide + Reduced thioredoxin → H2O + L-Methionine + Oxidized thioredoxin in the cytosol. L-methionine-R-sulfoxide reductase (EC 1.8.4.14), encoded by WP_062465201.1 or (WP_062461254.1 and WP_062465201.1).

Genes: WP_062461793.1, WP_062461790.1, WP_062462165.1, WP_062465335.1, WP_062464305.1, WP_082104323.1, WP_062464609.1, WP_062461254.1, WP_062461713.1, WP_062465201.1, WP_062462347.1